Coenzyme F420 biosynthesis in Cellulomonas algicola

Class: Cofactor biosynthesis. Proteins placed by automatic annotation (unreviewed entries).

Member: phosphoenolpyruvate guanylyltransferase (EC 2.7.7.105). Genes: fbiD (CTKZ_01240, A0A401UVD0)
  phosphoenolpyruvate + GTP + H(+) = enolpyruvoyl-2-diphospho-5'-guanosine + diphosphate [RHEA:30519]
